Tetrahydrofolate biosynthesis in Weissella koreensis

Class: Cofactor biosynthesis. Proteins placed by automatic annotation (unreviewed entries).

Other members. Genes: FY536_06595 (A0A7H1MN97)
